Organism: Liquorilactobacillus uvarum DSM 19971. Proteins placed by automatic annotation (unreviewed entries).

Sub-pathway: protein N(6)-(lipoyl)lysine from lipoate
Step 1 of 2: lipoate--protein ligase (EC 6.3.1.20). Genes: FD20_GL001461 (A0A0R1PTW5), FD20_GL001889 (A0A0R1Q5W5), FD20_GL001887 (A0A0R1Q7U7)
  L-lysyl-[lipoyl-carrier protein] + (R)-lipoate + ATP = N(6)-[(R)-lipoyl]-L-lysyl-[lipoyl-carrier protein] + AMP + diphosphate + H(+) [RHEA:49288]

Pathway: protein lipoylation via exogenous pathway (protein modification) in Liquorilactobacillus uvarum DSM 19971.
